# RNA processing > pre-mRNA splicing > U2-type-intron-specific major spliceosome > U5 small nuclear ribonucleoprotein particle (snRNP) > protein factor (PRPF8/SUS2)

Organism: Utricularia gibba
Source: MapMan bin assignment (PLAZA 5.0)

Genes assigned to this bin (2):
- unitig_747.g21298
- unitig_747.g21299

Identifier: 16.2.1.4.4
Parent bin: RNA processing > pre-mRNA splicing > U2-type-intron-specific major spliceosome > U5 small nuclear ribonucleoprotein particle (snRNP)
